# Polyketide sugar unit biosynthesis - Ephemeroptericola cinctiostellae
KEGG pathway hyf00523
Organism: Ephemeroptericola cinctiostellae (Prokaryotes > Bacteria > Betaproteobacteria > Ephemeroptericola)
Projected from a reference pathway through KEGG orthologs, so not all of it need apply to this organism.
Class: Metabolism > Metabolism of terpenoids and polyketides

[dTDP-L-Rha biosynthesis, Glc-1P => dTDP-L-Rha (module M00793, complete in this genome)]
1. D-Glucose 1-phosphate => dTDP-glucose. dTTP + D-Glucose 1-phosphate <=> Diphosphate + dTDP-glucose (R02328, EC 2.7.7.24). Catalysed by glucose-1-phosphate thymidylyltransferase: rfbA (DTO96_100946).
2. dTDP-glucose => dTDP-4-oxo-6-deoxy-D-glucose. dTDP-glucose <=> dTDP-4-oxo-6-deoxy-D-glucose + H2O (R06513, EC 4.2.1.46). Catalysed by dTDP-glucose 4,6-dehydratase: rfbB (DTO96_100947).
3. dTDP-4-oxo-6-deoxy-D-glucose <=> dTDP-4-dehydro-beta-L-rhamnose (R06514, EC 5.1.3.13). Catalysed by dTDP-4-dehydrorhamnose 3,5-epimerase: rmlC (DTO96_100945), rfbC (DTO96_101656).
4. dTDP-4-dehydro-beta-L-rhamnose => dTDP-L-rhamnose. dTDP-L-rhamnose + NADP+ <=> dTDP-4-dehydro-beta-L-rhamnose + NADPH + H+ (R02777, EC 1.1.1.133). Catalysed by dTDP-4-dehydrorhamnose reductase: rmlD (DTO96_100944).

[Compounds on the reference map, across all species]
D-Glucose 1-phosphate; dTDP-4-dehydro-beta-L-rhamnose; dTDP-glucose; dTDP-6-deoxy-beta-L-talose; dTDP-L-rhamnose; dTDP-4-amino-4,6-dideoxy-D-glucose; dTDP-D-glucuronate; dTDP-3,4-dioxo-2,6-dideoxy-D-glucose; dTDP-D-fucose; dTDP-4-dimethylamino-4,6-dideoxy-5-C-methyl-D-allose; dTDP-4-oxo-5-C-methyl-L-rhamnose; dTDP-4-amino-4,6-dideoxy-5-C-methyl-D-allose; dTDP-4-oxo-6-deoxy-D-glucose; dTDP-3-oxo-6-deoxy-D-glucose; dTDP-3-oxo-4,6-dideoxy-D-glucose; dTDP-3-amino-3,4,6-trideoxy-D-glucose; dTDP-D-desosamine; dTDP-6-deoxy-D-allose; dTDP-3-methyl-4-oxo-2,6-dideoxy-L-allose; dTDP-L-mycarose; Maltol; dTDP-L-megosamine; dTDP-L-olivose; dTDP-L-oleandrose; dTDP-4-oxo-2,6-dideoxy-D-glucose; dTDP-3-amino-3,6-dideoxy-D-glucose; dTDP-4-oxo-6-deoxy-D-allose; dTDP-4-oxo-2,6-dideoxy-L-mannose; dTDP-4-oxo-2,6-dideoxy-D-allose; dTDP-D-mycaminose; dTDP-3-amino-2,3,6-trideoxy-4-keto-D-glucose; dTDP-5-dimethyl-L-lyxose; dTDP-3-oxo-2,6-dideoxy-D-glucose; dTDP-2,6-dideoxy-D-kanosamine; dTDP-D-angolosamine; dTDP-4-oxo-2,3,6-trideoxy-D-glucose; dTDP-4-amino-2,3,4,6-tetradeoxy-D-glucose; dTDP-D-forosamine; dTDP-3-methyl-4-oxo-2,6-dideoxy-D-glucose; dTDP-3-amino-3,6-dideoxy-alpha-D-galactopyranose; dTDP-3-dimethylamino-3,6-dideoxy-alpha-D-galactopyranose; dTDP-3-dehydro-6-deoxy-alpha-D-galactopyranose; dTDP-3-acetamido-3,6-dideoxy-alpha-D-galactopyranose; dTDP-alpha-D-fucofuranose; dTDP-3-O-methyl-4-oxo-2,6-dideoxy-L-mannose; dTDP-3-N,N-dimethylamino-2,3,6-trideoxy-4-keto-D-glucose; dTDP-3-N,N-dimethylamino-4-oxo-2,3,6-trideoxy-L-allose; dTDP-4-hydroxyamino-4,6-dideoxy-alpha-D-glucose; dTDP-4-deoxy-4-thio-alpha-D-digitoxose; dTDP-3-O-methyl-beta-L-rhamnose; dTDP-4-oxo-alpha-D-xylose; dTDP-4-oxo-2-deoxy-alpha-D-pentos-2-ene; dTDP-4-oxo-2-deoxy-beta-L-xylose; dTDP-4-amino-2,4-dideoxy-beta-L-xylose; dTDP-4-methylamino-2,4-dideoxy-beta-L-xylose; dTDP-4-ethylamino-3-O-methyl-2,4-dideoxy-L-threo-pentopyranose; dTDP-3-methyl-4-oxo-alpha-D-ribopyranose; dTDP-madurosamine

[Modules complete in this genome]
  dTDP-L-Rha biosynthesis, Glc-1P => dTDP-L-Rha (M00793)

[Related pathways]
  Novobiocin biosynthesis; Amino sugar and nucleotide sugar metabolism; Streptomycin biosynthesis
